AMP biosynthesis via salvage pathway in Byssothecium circinans

Class: Purine metabolism. Proteins placed by automatic annotation (unreviewed entries).

Sub-pathway: AMP from adenine
Step 1 of 1: adenine phosphoribosyltransferase (EC 2.4.2.7). Genes: CC80DRAFT_517179 (A0A6A5U146)
  AMP + diphosphate = 5-phospho-alpha-D-ribose 1-diphosphate + adenine [RHEA:16609]

Not placed at a step:
Other members. Genes: CC80DRAFT_493484 (A0A6A5U0H5)
